MapMan bin: Protein translocation > mitochondrion > inner mitochondrion membrane TIM22 insertion system > component Tim22
Species: Eragrostis curvula
Database: MapMan bin assignment (PLAZA 5.0)
Identifier: 23.2.4.1
Parent bin: Protein translocation > mitochondrion > inner mitochondrion membrane TIM22 insertion system

Genes assigned to this bin (2):
- EJB05_07017
- EJB05_07173
